Protein modification > phosphorylation > TKL protein kinase superfamily > protein kinase (LRR-XIV)
Oryza sativa Kitaake, MapMan bin assignment (PLAZA 5.0)

Identifier: 18.4.1.14
Parent bin: Protein modification > phosphorylation > TKL protein kinase superfamily

Genes assigned to this bin (3):
- OsKitaake03g320500
- OsKitaake03g356100
- OsKitaake07g025500
